A KEGG organism pathway
Organism: Anopheles arabiensis (Eukaryotes > Animals > Insects > Diptera)
Genes are placed on KEGG's reference pathway by orthology. The organism may not use every step.

Reactions
Lactosylceramide => Globotriaosylceramide. UDP-D-galactose + Lactosylceramide <=> UDP + Globotriaosylceramide (R05960, EC 2.4.1.228). Catalysed by lactosylceramide 4-alpha-galactosyltransferase: 120903323, 120903324.
Globoside => Globotriaosylceramide. H2O + Globoside <=> N-Acetyl-D-galactosamine + Globotriaosylceramide (R05963, EC 3.2.1.52). Catalysed by hexosaminidase: Hexo2 (120897845), 120903099, Hexo1 (120908856).
Forssman antigen => Globoside. H2O + Forssman antigen <=> N-Acetyl-D-galactosamine + Globoside (R05966, EC 3.2.1.49). Catalysed by alpha-N-acetylgalactosaminidase: 120897024, 120900627.
Globoside => IV4-alpha-Gal-Gb4Cer. UDP-D-galactose + Globoside <=> UDP + IV4-alpha-Gal-Gb4Cer (R11376, EC 2.4.1.228). Catalysed by lactosylceramide 4-alpha-galactosyltransferase: 120903323, 120903324.
NORint => NOR2 antigen. UDP-D-galactose + NORint <=> UDP + NOR2 antigen (R11377, EC 2.4.1.228). Catalysed by lactosylceramide 4-alpha-galactosyltransferase: 120903323, 120903324.

Name of this pathway: Glycosphingolipid biosynthesis - globo and isoglobo series - Anopheles arabiensis
KEGG pathway aara00603
Class: Metabolism > Glycan biosynthesis and metabolism
